Peptidoglycan biosynthesis in Pseudolactococcus plantarum NBRC 100936
Subsystem of 1348632.3 (emmamglass/ProbioticsAndWomensHealth), a genome-scale metabolic model of Pseudolactococcus plantarum NBRC 100936. It holds 7 reactions and 13 genes.
The model file names no subsystems; reactions are grouped by the subsystem or pathway that their identifiers have in BiGG, VMH, KEGG or MetaCyc, so a group may be only a fragment of its pathway.
Identifiers like psez:HME7025_01506 are KEGG genes, often of other species, which seem to stand in for this genome's matching genes.

reaction | equation | compartment | EC | gene rule | PMID
rxn03901_c: Undecaprenyl-diphosphate phosphohydrolase | Bactoprenyl diphosphate + H2O -> Undecaprenylphosphate + Phosphate + 2 H+ | cytosol | 3.6.1.27 | psez:HME7025_01506 or lpk:LACPI_0381 or nob:CW736_08810 or psed:DM292_00360 or lpk:LACPI_0022 | -
rxn03903_c: Udpmurac(Oyl-L-Ala-D-Gamma-Glu-L-Lys-D-Ala-D-Ala):Undecaprenyl-Phosphate Phospho-N-Acetylmuramoyl-Pentapeptide-Transferase | UDPMurAc(oyl-L-Ala-D-gamma-Glu-L-Lys-D-Ala-D-Ala) + Undecaprenylphosphate <-> MurAc(oyl-L-Ala-D-gamma-Glu-L-Lys-D-Ala-D-Ala)-diphospho- undecaprenol + UMP | cytosol | 2.7.8.13 | lpk:LACPI_0944 | -
rxn03904_c: Udp-N-Acetylmuramoyl-L-Alanyl-Gamma-D-Glutamyl-Meso-2,6-Diaminopimeloyl-D-Alanyl-D-Alanine:Undecaprenyl-Phosphate Phospho-N-Acetylmuramoyl-Pentapeptide-Transferase | Undecaprenylphosphate + UDP-N-acetylmuramoyl-L-alanyl-D-glutamyl-6-carboxy-L-lysyl-D-alanyl- D-alanine <-> UMP + Undecaprenyl-diphospho-N-acetylmuramoyl-L-alanyl-D-glutamyl-meso-2-6-diaminopimeloyl-D-alanyl-D-alanine | cytosol | 2.7.8.13 | lpk:LACPI_0944 | -
rxn03408_c: Udp-N-Acetyl-D-Glucosamine:Undecaprenyl-Diphospho-N-Acetylmuramoyl-L-Alanyl-Gamma-D-Glutamyl-Meso-2,6-Diaminopimeloyl-D-Alanyl-D-Alanine 4-Beta-N-Acetylglucosaminlytransferase | Undecaprenyl-diphospho-N-acetylmuramoyl-L-alanyl-D-glutamyl-meso-2-6-diaminopimeloyl-D-alanyl-D-alanine + UDP-N-acetylglucosamine <-> Undecaprenyl-diphospho-N-acetylmuramoyl--N-acetylglucosamine-L-ala-D-glu-meso-2-6-diaminopimeloyl-D-ala-D-ala + UDP | cytosol | 2.4.1.227 | lxy:O159_16300 or lpk:LACPI_1997 | -
rxn03933_c: Udp-N-Acetyl-D-Glucosamine:N-Acetyl-Alpha-D-Muramyl(Oyl-L-Ala-Gamma-D-Glu-L-Lys-D-Ala-D-Ala)-Diphosphoundecaprenol 4-Beta-N-Acetylglucosaminlytransferase | MurAc(oyl-L-Ala-D-gamma-Glu-L-Lys-D-Ala-D-Ala)-diphospho- undecaprenol + UDP-N-acetylglucosamine <-> Undecaprenyl-diphospho-N-acetylmuramoyl-(N-acetylglucosamine)-L-alanyl-gamma-D-glutamyl-L-lysyl-D-alanyl-D-alanine + UDP | cytosol | 2.4.1.227 | lxy:O159_16300 or lpk:LACPI_1997 | -
rxn02009_c: Udp-N-Acetylmuramoyl-L-Alanyl-D-Glutamate:L-Lysine Gamma-Ligase (Adp-Forming) | L-Lysine + UDP-N-acetylmuramoyl-L-alanyl-D-glutamate + ATP -> UDP-N-acetylmuramoyl-L-alanyl-D-glutamyl-L-lysine + ADP + Phosphate + H+ | cytosol | 6.3.2.7 | lpk:LACPI_2096 | -
rxn03140_c: Udp-N-Acetylmuramoyl-L-Alanyl-D-Glutamyl-L-Lysine:Alanyl-D-Alanine Ligase (Adp-Forming) | UDP-N-acetylmuramoyl-L-alanyl-D-glutamyl-L-lysine + ATP + Ala-Ala <-> UDP-N-acetylmuramoyl-L-alanyl-D-glutamyl-L-lysyl-D-alanyl-D-alanine + ADP + Phosphate + H+ | cytosol | 6.3.2.10 | slac:SKTS_14590 or halk:CUU95_12670 or mmc:Mmcs_4665 or lrn:CMV25_07220 | -